463014.3 (emmamglass/ProbioticsAndWomensHealth): Aminobenzoate degradation
Organism: Bordetella flabilis
18 reactions and 32 genes.
The model file names no subsystems; reactions are grouped by the subsystem or pathway that their identifiers have in BiGG, VMH, KEGG or MetaCyc, so a group may be only a fragment of its pathway.
The model names genes by KEGG entries, such as kau:B6264_27665. These are probably homologs, not this organism's own genes.

1. Anthranilate:CoA ligase (AMP-forming), EC 6.2.1.32
   Anthranilate + ATP + CoA => Anthranilyl-CoA + PPi + AMP + H+  (cytosol)
   Genes: kau:B6264_27665 or bfz:BAU07_22925

2. anthranilyl-CoA,NADH:oxygen oxidoreductase (de-aromatizing), EC 1.14.13.40
   2 NADPH + O2 + 2 H+ + Anthranilyl-CoA => 2-Amino-5-oxo-cyclohex-1-enecarboxy-CoA + H2O + 2 NADP  (cytosol)
   Genes: mmm:W7S_08110 or bfz:BAU07_22945 or mrm:A7982_12512

3. anthranilyl-CoA,NADH:oxygen oxidoreductase (de-aromatizing), EC 1.14.13.40
   2 NADH + O2 + 2 H+ + Anthranilyl-CoA => 2-Amino-5-oxo-cyclohex-1-enecarboxy-CoA + H2O + 2 NAD  (cytosol)
   Genes: mmm:W7S_08110 or bfz:BAU07_22945 or mrm:A7982_12512

4. Benzoyl phosphate phosphohydrolase, EC 3.6.1.7
   Benzoyl phosphate + H2O => Benzoate + Phosphate + H+  (cytosol)
   Genes: bfz:BAU07_00245

5. Nitrile aminohydrolase, EC 3.5.5.1
   Cyanobenzene + 2 H2O <=> NH3 + Benzoate  (cytosol)
   Genes: dar:Daro_3329

6. mandelate racemase, EC 5.1.2.2
   (S)-Mandelate <=> (R)-Mandelate  (cytosol)
   Genes: brq:CIT40_03350 or beba:BWI17_11070

7. mandelamide hydrolase, EC 3.5.1.86
   (R)-Mandelamide + H2O => NH3 + (R)-Mandelate  (cytosol)
   Genes: ppun:PP4_48060 or psil:PMA3_26265

8. (S)-2-Hydroxy-2-Phenylacetate:Acceptor 2-Oxidoreductase, EC 1.1.99.31
   FMN + (S)-Mandelate <=> FMNH2 + Benzoylformate  (cytosol)
   Genes: bhm:D558_0941 or bfz:BAU07_00075

9. Anthranilate,Nadh:Oxygen Oxidoreductase (1,2-Hydroxylating, Deaminating, Decarboxylating), EC 1.14.12.1
   Anthranilate + NADH + O2 + 3 H+ => NAD + CO2 + NH3 + Catechol  (cytosol)
   Genes: bfz:BAU07_14175 or bfz:BAU07_14170

10. Anthranilate,Nadph:Oxygen Oxidoreductase (1,2-Hydroxylating, Deaminating, Decarboxylating), EC 1.14.12.1
   NADPH + O2 + 3 H+ + Anthranilate => NADP + CO2 + NH3 + Catechol  (cytosol)
   Genes: bfz:BAU07_14175 or bfz:BAU07_14170

11. Acylamide aminohydrolase, EC 3.5.1.4
   Benzamide + H2O => NH3 + Benzoate  (cytosol)
   Genes: bfz:BAU07_04970 or vei:Veis_0353 or bfz:BAU07_20490 or lagg:B0E33_10030 or bfz:BAU07_22165 or bfz:BAU07_20370

12. nitrosobenzene:NADP+ oxidoreductase, EC 1.7.1.-
   Nitrobenzol + NADPH + H+ <=> Nitrosobenzene + H2O + NADP  (cytosol)
   Genes: ag:AAK26512

13. hydroxylaminobenzene:NADP+ oxidoreductase, EC 1.7.1.-
   NADPH + H+ + Nitrosobenzene <=> N-Hydroxyarylamine + NADP  (cytosol)
   Genes: ag:AAK26512

14. 4-Hydroxybenzoate Carboxy-Lyase (Phenol-Forming), EC 4.1.1.61
   4-Hydroxybenzoate + H+ => Phenol + CO2  (cytosol)
   Genes: bfz:BAU07_23920 or upi:EJG51_014840 or koa:H3L93_05675

15. vanillin:NAD oxidoreductase, EC 1.2.1.67
   H2O + NAD + Vanillin <=> NADH + 2 H+ + Vanillate  (cytosol)
   Genes: phr:C6569_00880 or pstg:E8M01_18255

16. vanillate:oxygen oxidoreductase (demethylating), EC 1.14.13.82
   Vanillate + NADH + O2 + H+ => Protocatechuate + H2O + NAD + Formaldehyde  (cytosol)
   Genes: lab:LA76x_0681 or tak:Tharo_2223 or bfz:BAU07_15820

17. rxn07541, EC 1.7.1.-
   o-Nitrobenzoate + 2 NADPH + 2 H+ <=> o-Hydroxylaminobenzoate + H2O + 2 NADP  (cytosol)
   Genes: ag:BAF56676

18. rxn07544, EC 5.4.99.-
   o-Hydroxylaminobenzoate => 3-Hydroxyanthranilate  (cytosol)
   Genes: ag:BAF56677

Genes: kau:B6264_27665, bfz:BAU07_22925, bfz:BAU07_00245, brq:CIT40_03350, beba:BWI17_11070, ppun:PP4_48060, psil:PMA3_26265, bhm:D558_0941, bfz:BAU07_00075, ag:BAF56677, mmm:W7S_08110, bfz:BAU07_22945, mrm:A7982_12512, bfz:BAU07_14175, bfz:BAU07_14170, lab:LA76x_0681, tak:Tharo_2223, bfz:BAU07_15820, bfz:BAU07_04970, vei:Veis_0353, bfz:BAU07_20490, lagg:B0E33_10030, bfz:BAU07_22165, bfz:BAU07_20370, ag:AAK26512, bfz:BAU07_23920, upi:EJG51_014840, koa:H3L93_05675, phr:C6569_00880, pstg:E8M01_18255, dar:Daro_3329, ag:BAF56676